MapMan bin: Photosynthesis > photophosphorylation > photosystem II > LHC-II complex > component LHCb5
Species: Fragaria vesca
Database: MapMan bin assignment (PLAZA 5.0)
Identifier: 1.1.1.1.3
Parent bin: Photosynthesis > photophosphorylation > photosystem II > LHC-II complex

Genes assigned to this bin (1):
- FvH4_3g17050
